Oxidative phosphorylation in Vibrio aquaticus

Class: Energy metabolism. Proteins placed by automatic annotation (unreviewed entries).

Member: cytochrome-c oxidase (EC 7.1.1.9). Genes: ctaD (EJ063_04480, A0A3S0QFS8), ccoN (EJ063_08730, A0A3S0V405)
  4 Fe(II)-[cytochrome c] + O2 + 8 H(+)(in) = 4 Fe(III)-[cytochrome c] + 2 H2O + 4 H(+)(out) [RHEA:11436]
Other members. Genes: ccoP (EJ063_08715, A0A432CYA1)
